Organism: Miniphocaeibacter halophilus AMB 01, genome GCF_016458825.1 (Tissierellia); 10 of 11 orthologous groups of one pathway present.

- PrsA, Phosphoribosylpyrophosphate synthetase (COG0462; EC 2.7.6.1): JFY71_RS00335 (WP_243661061.1, 376 aa)
  D-ribose 5-phosphate + ATP = 5-phospho-alpha-D-ribose 1-diphosphate + AMP + H(+)
- HisG, ATP phosphoribosyltransferase (COG0040; EC 2.4.2.17): JFY71_RS11235 (WP_243660870.1, 536 aa)
  1-(5-phospho-beta-D-ribosyl)-ATP + diphosphate = 5-phospho-alpha-D-ribose 1-diphosphate + ATP
- HisI2, Phosphoribosyl-ATP pyrophosphohydrolase (COG0140; EC 3.6.1.31): JFY71_RS11205 (WP_243660864.1, 204 aa)
  1-(5-phospho-beta-D-ribosyl)-ATP + H2O = 1-(5-phospho-beta-D-ribosyl)-5'-AMP + diphosphate + H(+)
- HisI1, Phosphoribosyl-AMP cyclohydrolase (COG0139; EC 3.5.4.19): JFY71_RS11205 (WP_243660864.1, 204 aa)
  1-(5-phospho-beta-D-ribosyl)-5'-AMP + H2O = 1-(5-phospho-beta-D-ribosyl)-5-[(5-phospho-beta-D-ribosylamino)methylideneamino]imidazole-4-carboxamide
- HisA, Phosphoribosylformimino-5-aminoimidazole carboxamide ribonucleotide (ProFAR) isomerase (COG0106; EC 5.3.1.16): JFY71_RS11215 (WP_243660866.1, 236 aa)
  1-(5-phospho-beta-D-ribosyl)-5-[(5-phospho-beta-D-ribosylamino)methylideneamino]imidazole-4-carboxamide = 5-[(5-phospho-1-deoxy-D-ribulos-1-ylimino)methylamino]-1-(5-phospho-beta-D-ribosyl)imidazole-4-carboxamide
- HisF, Imidazole glycerol-phosphate, synthase subunit (COG0107; EC 4.3.2.10): JFY71_RS11210 (WP_243660865.1, 257 aa)
  5-[(5-phospho-1-deoxy-D-ribulos-1-ylimino)methylamino]-1-(5-phospho-beta-D-ribosyl)imidazole-4-carboxamide + L-glutamine = D-erythro-1-(imidazol-4-yl)glycerol 3-phosphate + 5-amino-1-(5-phospho-beta-D-ribosyl)imidazole-4-carboxamide + L-glutamate + H(+)
- HisB2, Imidazole glycerol-phosphate dehydratase (COG0131; EC 4.2.1.19): JFY71_RS11220 (WP_243660867.1, 195 aa)
  D-erythro-1-(imidazol-4-yl)glycerol 3-phosphate = 3-(imidazol-4-yl)-2-oxopropyl phosphate + H2O
- HisB1/GmhB, Histidinol phosphatase, HAD superfamily (COG0241; EC 3.1.3.15): JFY71_RS06010 (WP_243659918.1, 167 aa)
  L-histidinol phosphate + H2O = L-histidinol + phosphate
- HIS2, Histidinol phosphatase, PHP family (COG1387; EC 3.1.3.15): JFY71_RS01190 (WP_243661226.1, 265 aa), JFY71_RS02045 (WP_243661391.1, 237 aa), JFY71_RS06545 (WP_243660021.1, 276 aa), JFY71_RS11650 (WP_243660947.1, 254 aa)
  L-histidinol phosphate + H2O = L-histidinol + phosphate
- HisD, Histidinol dehydrogenase (COG0141; EC 1.1.1.23): JFY71_RS11230 (WP_243660869.1, 430 aa)
  L-histidinol + 2 NAD(+) + H2O = L-histidine + 2 NADH + 3 H(+)
Not found in this genome: HisH (COG0118)

Pathway or system: Histidine biosynthesis.
